One subsystem of EMBL GEMs Piscibacillus halophilus DSM 21633, a genome-scale metabolic model of Piscibacillus halophilus DSM 21633: 3 reactions.
The model file names no subsystems; reactions are grouped by the subsystem or pathway that their identifiers have in BiGG, VMH, KEGG or MetaCyc, so a group may be only a fragment of its pathway.

reaction | equation | compartment | EC | gene rule | PMID
Fatty acid oxidation (tetradecanoate) | ATP + 7 CoA + 6 FAD + 6 H2O + 6 NAD+ + Tetradecanoate (n-C14:0) => 7 Acetyl-CoA + AMP + 6 FADH2 + 6 H+ + 6 NADH + Diphosphate | cytosol | - | - | -
FAO10 | ATP + 9 CoA + 7 FAD + 8 H2O + 8 NAD+ + Octadecenoate (n-C18:1) => 9 Acetyl-CoA + AMP + 7 FADH2 + 8 H+ + 8 NADH + Diphosphate | cytosol | - | - | -
PLCD | H2O + Phosphatidyl 1D myo inositol => 1,2-Diacyl-sn-glycerol (dihexadecanoyl, n-C16:0) + H+ + 1D-myo-Inositol 1-phosphate | cytosol | - | - | -

Subsystem: Fatty Acid Metabolism